# RNA biosynthesis > RNA polymerase II-dependent transcription > transcription initiation > TFIIh basal transcription factor complex > CAK kinase module

Organism: Panicum hallii
Source: MapMan bin assignment (PLAZA 5.0)

RNA biosynthesis > RNA polymerase II-dependent transcription > transcription initiation > TFIIh basal transcription factor complex > CAK kinase module > cyclin component (1):
- Pahal.9G096100

RNA biosynthesis > RNA polymerase II-dependent transcription > transcription initiation > TFIIh basal transcription factor complex > CAK kinase module > cyclin-dependent kinase component (1):
- Pahal.3G293000

RNA biosynthesis > RNA polymerase II-dependent transcription > transcription initiation > TFIIh basal transcription factor complex > CAK kinase module > scaffolding component TFB3 (1):
- Pahal.4G311000

Identifier: 15.3.3.5.2
Parent bin: RNA biosynthesis > RNA polymerase II-dependent transcription > transcription initiation > TFIIh basal transcription factor complex
Child terms with annotated genes: RNA biosynthesis > RNA polymerase II-dependent transcription > transcription initiation > TFIIh basal transcription factor complex > CAK kinase module > cyclin component (1); RNA biosynthesis > RNA polymerase II-dependent transcription > transcription initiation > TFIIh basal transcription factor complex > CAK kinase module > cyclin-dependent kinase component (1); RNA biosynthesis > RNA polymerase II-dependent transcription > transcription initiation > TFIIh basal transcription factor complex > CAK kinase module > scaffolding component TFB3 (1)
